A KEGG organism pathway
Organism: Eurytemora carolleeae (Eukaryotes > Animals > other Arthropods > Crustaceans)
Derived from the reference map by orthology, which does not show that the pathway is active here.

Reaction sequence 1:
(1) AMP => IMP. AMP + H2O <=> IMP + Ammonia (R00181, EC 3.5.4.6). Catalysed by AMP deaminase: 111696879.
(2) IMP => Inosine. IMP + H2O <=> Inosine + Orthophosphate (R01126, EC 3.1.3.5). Catalysed by 5'-nucleotidase: 111698331, 111709070, 111709294; 5'-nucleotidase: 111697266, 111697291, 111699739, 111705488.
(3) From the substrate of step 1: AMP => Adenosine. AMP + H2O <=> Adenosine + Orthophosphate (R00183, EC 3.1.3.5). Catalysed by 5'-nucleotidase: 111698331, 111709070, 111709294; 5'-nucleotidase: 111697266, 111697291, 111699739, 111705488.
(4) Adenosine => Inosine. Adenosine + H2O <=> Inosine + Ammonia (R01560, EC 3.5.4.4). Catalysed by adenosine deaminase: 111706851; adenosine deaminase CECR1: 111700296.
(5) Inosine <=> Hypoxanthine. Inosine + Orthophosphate <=> Hypoxanthine + alpha-D-Ribose 1-phosphate (R01863, EC 2.4.2.1). Catalysed by purine-nucleoside phosphorylase: 111699057, 111703996, 111713918, 111714766.
(6) Hypoxanthine => Xanthine. Hypoxanthine + NAD+ + H2O <=> Xanthine + NADH + H+ (R01768, EC 1.17.1.4). Catalysed by xanthine dehydrogenase/oxidase: 111706059, 111707581, 111710914, 111711437, 111711542, 111711549, ry (111715053). Alternatively: Hypoxanthine + Oxygen + H2O <=> Xanthine + Hydrogen peroxide (R01769, EC 1.17.3.2). Catalysed by xanthine dehydrogenase/oxidase: 111706059, 111707581, 111710914, 111711437, 111711542, 111711549, ry.
(7) Xanthine => Urate. Xanthine + NAD+ + H2O <=> Urate + NADH + H+ (R02103, EC 1.17.1.4). Catalysed by xanthine dehydrogenase/oxidase: 111706059, 111707581, 111710914, 111711437, 111711542, 111711549, ry. Alternatively: Xanthine + H2O + Oxygen <=> Urate + Hydrogen peroxide (R02107, EC 1.17.3.2). Catalysed by xanthine dehydrogenase/oxidase: 111706059, 111707581, 111710914, 111711437, 111711542, 111711549, ry.

Reaction sequence 2:
(1) Xanthine => Urate. Reaction R02103 (111706059, 111707581, 111710914, 111711437, 111711542, 111711549, ry), as in step 7 of reaction sequence 1. Alternatively: Reaction R02107 (111706059, 111707581, 111710914, 111711437, 111711542, 111711549, ry), as in step 7 of reaction sequence 1.
(2) Urate => 5-Hydroxyisourate. Urate + Oxygen + H2O <=> 5-Hydroxyisourate + Hydrogen peroxide (R02106, EC 1.7.3.3). Catalysed by urate oxidase: Uro (111718131).
(3) 5-Hydroxyisourate => 5-Hydroxy-2-oxo-4-ureido-2,5-dihydro-1H-imidazole-5-carboxylate. 5-Hydroxyisourate + H2O <=> 5-Hydroxy-2-oxo-4-ureido-2,5-dihydro-1H-imidazole-5-carboxylate (R06601, EC 3.5.2.17). Catalysed by 5-hydroxyisourate hydrolase / 2-oxo-4-hydroxy-4-carboxy-5-ureidoimidazoline decarboxylase: 111710480.
(4) 5-Hydroxy-2-oxo-4-ureido-2,5-dihydro-1H-imidazole-5-carboxylate => (S)-Allantoin. 5-Hydroxy-2-oxo-4-ureido-2,5-dihydro-1H-imidazole-5-carboxylate <=> (S)-Allantoin + CO2 (R06604, EC 4.1.1.97). Catalysed by 5-hydroxyisourate hydrolase / 2-oxo-4-hydroxy-4-carboxy-5-ureidoimidazoline decarboxylase: 111710480; 2-oxo-4-hydroxy-4-carboxy-5-ureidoimidazoline decarboxylase: 111698252.
(5) (S)-Allantoin <=> Allantoate. (S)-Allantoin + H2O <=> Allantoate (R02425, EC 3.5.2.5). Catalysed by allantoinase: 111695245.
(6) Allantoate <=> Urea. Allantoate + H2O <=> (S)-Ureidoglycolate + Urea (R02422, EC 3.5.3.4). Catalysed by allantoicase: 111703515.

Reaction sequence 3:
(1) IMP => N6-(1,2-Dicarboxyethyl)-AMP. GTP + IMP + L-Aspartate <=> GDP + Orthophosphate + N6-(1,2-Dicarboxyethyl)-AMP (R01135, EC 6.3.4.4). Catalysed by adenylosuccinate synthase: Adss (111700790).
(2) N6-(1,2-Dicarboxyethyl)-AMP => AMP. N6-(1,2-Dicarboxyethyl)-AMP <=> Fumarate + AMP (R01083, EC 4.3.2.2). Catalysed by adenylosuccinate lyase: 111716811.
(3) AMP <=> ADP. ATP + AMP <=> 2 ADP (R00127, EC 2.7.4.3). Catalysed by adenylate kinase: 111703611, 111704231, Ak2 (111708838), 111710448. Alternatively: Nucleoside triphosphate + AMP <=> NDP + ADP (R00333, EC 2.7.4.10). Catalysed by nucleoside-triphosphate--adenylate kinase: 111708748.
(4) ADP <=> ATP. ATP + NDP <=> ADP + Nucleoside triphosphate (R00331, EC 2.7.4.6). Catalysed by nucleoside-diphosphate kinase: 111695453, 111707696, 111708962, 111714586.

Reaction sequence 4:
(1) IMP => Xanthosine 5'-phosphate. IMP + NAD+ + H2O <=> Xanthosine 5'-phosphate + NADH + H+ (R01130, EC 1.1.1.205). Catalysed by IMP dehydrogenase: ras (111701346).
(2) Xanthosine 5'-phosphate => GMP. ATP + Xanthosine 5'-phosphate + Ammonia <=> AMP + Diphosphate + GMP (R01230, EC 6.3.5.2). Catalysed by GMP synthase (glutamine-hydrolysing): bur (111710457). Alternatively: ATP + Xanthosine 5'-phosphate + L-Glutamine + H2O <=> AMP + Diphosphate + GMP + L-Glutamate (R01231, EC 6.3.5.2). Catalysed by GMP synthase (glutamine-hydrolysing): bur.
(3) GMP <=> GDP. ATP + GMP <=> ADP + GDP (R00332, EC 2.7.4.8). Catalysed by guanylate kinase: 111703095, 111705649.
(4) GDP <=> GTP. ATP + GDP <=> ADP + GTP (R00330, EC 2.7.4.6). Catalysed by nucleoside-diphosphate kinase: 111695453, 111707696, 111708962, 111714586.

Reaction sequence 5:
(1) GMP => Guanosine. GMP + H2O <=> Guanosine + Orthophosphate (R01227, EC 3.1.3.5). Catalysed by 5'-nucleotidase: 111698331, 111709070, 111709294; 5'-nucleotidase: 111697266, 111697291, 111699739, 111705488.
(2) Guanosine <=> Guanine. Guanosine + Orthophosphate <=> Guanine + alpha-D-Ribose 1-phosphate (R02147, EC 2.4.2.1). Catalysed by purine-nucleoside phosphorylase: 111699057, 111703996, 111713918, 111714766.
(3) Guanine => Xanthine. Guanine + H2O <=> Xanthine + Ammonia (R01676, EC 3.5.4.3). Catalysed by guanine deaminase: DhpD (111699139).
(4) Xanthine => Urate. Reaction R02103 (111706059, 111707581, 111710914, 111711437, 111711542, 111711549, ry), as in step 7 of reaction sequence 1. Alternatively: Reaction R02107 (111706059, 111707581, 111710914, 111711437, 111711542, 111711549, ry), as in step 7 of reaction sequence 1.

Reaction sequence 6:
(1) ADP => dADP. dADP + Thioredoxin disulfide + H2O <=> Thioredoxin + ADP (R02017, EC 1.17.4.1). Catalysed by ribonucleoside-diphosphate reductase subunit M1: RnrL (111696462); ribonucleoside-diphosphate reductase subunit M2: RnrS (111716783).
(2) dADP <=> dATP. ATP + dADP <=> ADP + dATP (R01137, EC 2.7.4.6). Catalysed by nucleoside-diphosphate kinase: 111695453, 111707696, 111708962, 111714586.
(3) New starting compound: GDP => dGDP. dGDP + Thioredoxin disulfide + H2O <=> GDP + Thioredoxin (R02019, EC 1.17.4.1). Catalysed by ribonucleoside-diphosphate reductase subunit M1: RnrL; ribonucleoside-diphosphate reductase subunit M2: RnrS.
(4) dGDP <=> dGTP. ATP + dGDP <=> ADP + dGTP (R01857, EC 2.7.4.6). Catalysed by nucleoside-diphosphate kinase: 111695453, 111707696, 111708962, 111714586.
(5) New starting compound: CDP => dCDP. dCDP + Thioredoxin disulfide + H2O <=> Thioredoxin + CDP (R02024, EC 1.17.4.1). Catalysed by ribonucleoside-diphosphate reductase subunit M1: RnrL; ribonucleoside-diphosphate reductase subunit M2: RnrS.
(6) dCDP => dCTP. ATP + dCDP <=> ADP + dCTP (R02326, EC 2.7.4.6). Catalysed by nucleoside-diphosphate kinase: 111695453, 111707696, 111708962, 111714586.
(7) New starting compound: UDP => dUDP. dUDP + Thioredoxin disulfide + H2O <=> Thioredoxin + UDP (R02018, EC 1.17.4.1). Catalysed by ribonucleoside-diphosphate reductase subunit M1: RnrL; ribonucleoside-diphosphate reductase subunit M2: RnrS.
(8) dUDP => dUTP. ATP + dUDP <=> ADP + dUTP (R02331, EC 2.7.4.6). Catalysed by nucleoside-diphosphate kinase: 111695453, 111707696, 111708962, 111714586.

Further reactions:
  1-(5'-Phosphoribosyl)-5-amino-4-(N-succinocarboxamide)-imidazole <=> 1-(5'-Phosphoribosyl)-5-amino-4-imidazolecarboxamide. 1-(5'-Phosphoribosyl)-5-amino-4-(N-succinocarboxamide)-imidazole <=> Fumarate + 1-(5'-Phosphoribosyl)-5-amino-4-imidazolecarboxamide (R04559, EC 4.3.2.2). Catalysed by adenylosuccinate lyase: 111716811.
  D-Ribose 5-phosphate => 5-Phospho-alpha-D-ribose 1-diphosphate. ATP + D-Ribose 5-phosphate <=> AMP + 5-Phospho-alpha-D-ribose 1-diphosphate (R01049, EC 2.7.6.1). Catalysed by ribose-phosphate pyrophosphokinase: Prps (111698903), 111703744, 111708651, 111715648.
  1-(5'-Phosphoribosyl)-5-amino-4-imidazolecarboxamide <=> 5-Amino-4-imidazolecarboxyamide. 1-(5'-Phosphoribosyl)-5-amino-4-imidazolecarboxamide + Diphosphate <=> 5-Amino-4-imidazolecarboxyamide + 5-Phospho-alpha-D-ribose 1-diphosphate (R04378, EC 2.4.2.7). Catalysed by adenine phosphoribosyltransferase: Aprt (111696451).
  Hypoxanthine => IMP. IMP + Diphosphate <=> Hypoxanthine + 5-Phospho-alpha-D-ribose 1-diphosphate (R01132, EC 2.4.2.8). Catalysed by hypoxanthine phosphoribosyltransferase: 111695744.
  Adenine <=> Deoxyadenosine. Deoxyadenosine + Orthophosphate <=> Adenine + 2-Deoxy-D-ribose 1-phosphate (R02557, EC 2.4.2.1). Catalysed by purine-nucleoside phosphorylase: 111699057, 111703996, 111713918, 111714766.
  Deoxyadenosine => dAMP. ATP + Deoxyadenosine <=> ADP + dAMP (R02089, EC 2.7.1.145). Catalysed by deoxynucleoside kinase: 111699873, 111704998, 111706452, 111718376.
  dAMP <=> dADP. ATP + dAMP <=> ADP + dADP (R01547, EC 2.7.4.3). Catalysed by adenylate kinase: 111703611, 111704231, Ak2, 111710448.
  dAMP <=> Deoxyadenosine. dAMP + H2O <=> Deoxyadenosine + Orthophosphate (R02088, EC 3.1.3.5). Catalysed by 5'-nucleotidase: 111698331, 111709070, 111709294; 5'-nucleotidase: 111697266, 111697291, 111699739, 111705488.
  Deoxyadenosine => Deoxyinosine. Deoxyadenosine + H2O <=> Deoxyinosine + Ammonia (R02556, EC 3.5.4.4). Catalysed by adenosine deaminase: 111706851; adenosine deaminase CECR1: 111700296.
  Deoxyinosine <=> Hypoxanthine. Deoxyinosine + Orthophosphate <=> Hypoxanthine + 2-Deoxy-D-ribose 1-phosphate (R02748, EC 2.4.2.1). Catalysed by purine-nucleoside phosphorylase: 111699057, 111703996, 111713918, 111714766.
  Adenine => 8-Hydroxyadenine. Adenine + NAD+ + H2O <=> 8-Hydroxyadenine + NADH + H+ (R12987, EC 1.17.1.4). Catalysed by xanthine dehydrogenase/oxidase: 111706059, 111707581, 111710914, 111711437, 111711542, 111711549, ry.
  8-Hydroxyadenine => 2,8-Dihydroxyadenine. 8-Hydroxyadenine + NAD+ + H2O <=> 2,8-Dihydroxyadenine + NADH + H+ (R12988, EC 1.17.1.4). Catalysed by xanthine dehydrogenase/oxidase: 111706059, 111707581, 111710914, 111711437, 111711542, 111711549, ry.
  8-Hydroxyadenine => 2,8-Dihydroxyadenine. 8-Hydroxyadenine + H2O + Oxygen <=> 2,8-Dihydroxyadenine + Hydrogen peroxide (R12990, EC 1.17.3.2). Catalysed by xanthine dehydrogenase/oxidase: 111706059, 111707581, 111710914, 111711437, 111711542, 111711549, ry.
  Adenine => 8-Hydroxyadenine. Adenine + H2O + Oxygen <=> 8-Hydroxyadenine + Hydrogen peroxide (R12989, EC 1.17.3.2). Catalysed by xanthine dehydrogenase/oxidase: 111706059, 111707581, 111710914, 111711437, 111711542, 111711549, ry.
  AMP <=> Adenine. AMP + Diphosphate <=> Adenine + 5-Phospho-alpha-D-ribose 1-diphosphate (R00190, EC 2.4.2.7). Catalysed by adenine phosphoribosyltransferase: Aprt.
  Adenosine <=> AMP. ATP + Adenosine <=> ADP + AMP (R00185, EC 2.7.1.20). Catalysed by adenosine kinase: 111697224, 111711038, 111716512.
  Adenosine <=> Adenine. Adenosine + Orthophosphate <=> Adenine + alpha-D-Ribose 1-phosphate (R01561, EC 2.4.2.1). Catalysed by purine-nucleoside phosphorylase: 111699057, 111703996, 111713918, 111714766.
  Xanthine => Xanthosine 5'-phosphate. Xanthosine 5'-phosphate + Diphosphate <=> Xanthine + 5-Phospho-alpha-D-ribose 1-diphosphate (R02142, EC 2.4.2.8). Catalysed by hypoxanthine phosphoribosyltransferase: 111695744.
  Xanthosine 5'-phosphate => Xanthosine. Xanthosine 5'-phosphate + H2O <=> Xanthosine + Orthophosphate (R02719, EC 3.1.3.5). Catalysed by 5'-nucleotidase: 111698331, 111709070, 111709294; 5'-nucleotidase: 111697266, 111697291, 111699739, 111705488.
  Xanthosine <=> Xanthine. Xanthosine + Orthophosphate <=> Xanthine + alpha-D-Ribose 1-phosphate (R02297, EC 2.4.2.1). Catalysed by purine-nucleoside phosphorylase: 111699057, 111703996, 111713918, 111714766.
  ADP => AMP. ADP + H2O <=> AMP + Orthophosphate (R00122, EC 3.6.1.5). Catalysed by apyrase: 111706209.
  P1,P4-Bis(5'-adenosyl)tetraphosphate => ATP. P1,P4-Bis(5'-adenosyl)tetraphosphate + H2O <=> ATP + AMP (R00184, EC 3.6.1.17). Catalysed by bis(5'-nucleosidyl)-tetraphosphatase: Apf (111697162).
  ATP => ADP. ATP + H2O <=> ADP + Orthophosphate (R00086, EC 3.6.1.15, 3.6.1.5). Catalysed by apyrase: 111706209; nucleoside-triphosphatase: 111698405.
  ATP => 3',5'-Cyclic AMP. ATP <=> 3',5'-Cyclic AMP + Diphosphate (R00089, EC 4.6.1.1). Catalysed by adenylate cyclase: 111694858; adenylate cyclase 1: 111709929; adenylate cyclase 5: 111714019; adenylate cyclase 8: 111704198; adenylate cyclase 9: Ac13E (111705863).
  3',5'-Cyclic AMP => AMP. 3',5'-Cyclic AMP + H2O <=> AMP (R00191, EC 3.1.4.17, 3.1.4.53). Catalysed by cAMP-specific phosphodiesterase 4: 111698088, 111699226, 111701559; dual 3',5'-cyclic-AMP and -GMP phosphodiesterase 11: 111696746, 111697387; calcium/calmodulin-dependent 3',5'-cyclic nucleotide phosphodiesterase: 111711754, 111711895; high affinity cAMP-specific and IBMX-insensitive 3',5'-cyclic phosphodiesterase 8: 111710381; cAMP and cAMP-inhibited cGMP 3',5'-cyclic phosphodiesterase 10: 111708961.
  GMP => IMP. IMP + Ammonia + NADP+ <=> GMP + NADPH + H+ (R01134, EC 1.7.1.7). Catalysed by GMP reductase: 111715051.
  Guanine => GMP. GMP + Diphosphate <=> Guanine + 5-Phospho-alpha-D-ribose 1-diphosphate (R01229, EC 2.4.2.8). Catalysed by hypoxanthine phosphoribosyltransferase: 111695744.
  GDP => GMP. GDP + H2O <=> GMP + Orthophosphate (R00328, EC 3.6.1.5, 3.6.1.6). Catalysed by apyrase: 111706209; ectonucleoside triphosphate diphosphohydrolase 5/6: 111701448; soluble calcium-activated nucleotidase 1: 111712960; ectonucleoside triphosphate diphosphohydrolase 4: 111715885.
  dGTP => dGMP. dGTP + H2O <=> dGMP + Diphosphate (R01855, EC 3.6.1.-). Catalysed by XTP/dITP diphosphohydrolase: 111705501.
  dGMP <=> Deoxyguanosine. dGMP + H2O <=> Deoxyguanosine + Orthophosphate (R01968, EC 3.1.3.5). Catalysed by 5'-nucleotidase: 111698331, 111709070, 111709294; 5'-nucleotidase: 111697266, 111697291, 111699739, 111705488.
  Deoxyguanosine <=> dGMP. ATP + Deoxyguanosine <=> ADP + dGMP (R01967, EC 2.7.1.145). Catalysed by deoxynucleoside kinase: 111699873, 111704998, 111706452, 111718376.
  dGMP <=> dGDP. ATP + dGMP <=> ADP + dGDP (R02090, EC 2.7.4.8). Catalysed by guanylate kinase: 111703095, 111705649.
  N6-Succino-2-amino-2'-deoxyadenylate => dZMP. N6-Succino-2-amino-2'-deoxyadenylate <=> dZMP + Fumarate (R12851, EC 4.3.2.2). Catalysed by adenylosuccinate lyase: 111716811.
  dZMP => dZDP. dZMP + ATP <=> dZDP + ADP (R12852, EC 2.7.4.8). Catalysed by guanylate kinase: 111703095, 111705649.
  dZDP => dZTP. dZDP + ATP <=> dZTP + ADP (R12853, EC 2.7.4.6). Catalysed by nucleoside-diphosphate kinase: 111695453, 111707696, 111708962, 111714586.
  Deoxyguanosine <=> Guanine. Deoxyguanosine + Orthophosphate <=> Guanine + 2-Deoxy-D-ribose 1-phosphate (R01969, EC 2.4.2.1). Catalysed by purine-nucleoside phosphorylase: 111699057, 111703996, 111713918, 111714766.
  GTP => GDP. GTP + H2O <=> GDP + Orthophosphate (R00335, EC 3.6.1.5). Catalysed by apyrase: 111706209.
  Guanosine 3'-diphosphate 5'-triphosphate <=> Guanosine 3',5'-bis(diphosphate). Guanosine 3'-diphosphate 5'-triphosphate + H2O <=> Guanosine 3',5'-bis(diphosphate) + Orthophosphate (R03409, EC 3.6.1.11). Catalysed by exopolyphosphatase: 111717215.
  Guanosine 3',5'-bis(diphosphate) <=> GDP. Guanosine 3',5'-bis(diphosphate) + H2O <=> GDP + Diphosphate (R00336, EC 3.1.7.2). Catalysed by guanosine-3',5'-bis(diphosphate) 3'-pyrophosphohydrolase: Mesh1 (111702612).
  GTP => 3',5'-Cyclic GMP. GTP <=> 3',5'-Cyclic GMP + Diphosphate (R00434, EC 4.6.1.1, 4.6.1.2). Catalysed by adenylate cyclase: 111694858; guanylate cyclase, other: 111699000, 111699010, 111707389, 111709884, 111709917; adenylate cyclase 1: 111709929; adenylate cyclase 5: 111714019; adenylate cyclase 8: 111704198; adenylate cyclase 9: Ac13E; atrial natriuretic peptide receptor 1: 111705906, 111707749, 111716476.
  3',5'-Cyclic GMP => GMP. 3',5'-Cyclic GMP + H2O <=> GMP (R01234, EC 3.1.4.17, 3.1.4.35). Catalysed by dual 3',5'-cyclic-AMP and -GMP phosphodiesterase 11: 111696746, 111697387; calcium/calmodulin-dependent 3',5'-cyclic nucleotide phosphodiesterase: 111711754, 111711895; retinal rod rhodopsin-sensitive cGMP 3',5'-cyclic phosphodiesterase subunit delta: PrBP (111700789); high affinity cGMP-specific 3',5'-cyclic phosphodiesterase 9: 111716414; cGMP-specific 3',5'-cyclic phosphodiesterase, invertebrate: 111706753; cAMP and cAMP-inhibited cGMP 3',5'-cyclic phosphodiesterase 10: 111708961.
  GTP => P1,P4-Bis(5'-guanosyl) tetraphosphate. P1,P4-Bis(5'-guanosyl) tetraphosphate + H2O <=> GTP + GMP (R01232, EC 3.6.1.17). Catalysed by bis(5'-nucleosidyl)-tetraphosphatase: Apf.
  ITP => IDP. ITP + H2O <=> IDP + Orthophosphate (R00719, EC 3.6.1.5). Catalysed by apyrase: 111706209.
  IDP <=> ITP. ATP + IDP <=> ADP + ITP (R00722, EC 2.7.4.6). Catalysed by nucleoside-diphosphate kinase: 111695453, 111707696, 111708962, 111714586.
  ITP => IMP. ITP + H2O <=> IMP + Diphosphate (R00720, EC 3.6.1.66). Catalysed by XTP/dITP diphosphohydrolase: 111705501.
  IDP => IMP. IDP + H2O <=> IMP + Orthophosphate (R00961, EC 3.6.1.5, 3.6.1.6, 3.6.1.64). Catalysed by apyrase: 111706209; ectonucleoside triphosphate diphosphohydrolase 5/6: 111701448; soluble calcium-activated nucleotidase 1: 111712960; ectonucleoside triphosphate diphosphohydrolase 4: 111715885; U8 snoRNA-decapping enzyme: 111711945.
  ADP-ribose => D-Ribose 5-phosphate. ADP-ribose + H2O <=> AMP + D-Ribose 5-phosphate (R01054, EC 3.6.1.13). Catalysed by ADP-ribose diphosphatase: 111701390.
  alpha-D-Ribose 1-phosphate <=> D-Ribose 5-phosphate (R01057, EC 5.4.2.2, 5.4.2.7). Catalysed by phosphoglucomutase: Pgm1 (111717031); phosphoglucomutase / phosphopentomutase: Pgm2a (111705319).
  P1,P4-Bis(5'-xanthosyl) tetraphosphate => XTP. P1,P4-Bis(5'-xanthosyl) tetraphosphate + H2O <=> XTP + Xanthosine 5'-phosphate (R02805, EC 3.6.1.17). Catalysed by bis(5'-nucleosidyl)-tetraphosphatase: Apf.
  XTP => Xanthosine 5'-phosphate. XTP + H2O <=> Xanthosine 5'-phosphate + Diphosphate (R02720, EC 3.6.1.66). Catalysed by XTP/dITP diphosphohydrolase: 111705501.
  dIDP <=> dITP. ATP + dIDP <=> ADP + dITP (R03530, EC 2.7.4.6). Catalysed by nucleoside-diphosphate kinase: 111695453, 111707696, 111708962, 111714586.
  dITP => 2'-Deoxyinosine 5'-phosphate. dITP + H2O <=> 2'-Deoxyinosine 5'-phosphate + Diphosphate (R03531, EC 3.6.1.66). Catalysed by XTP/dITP diphosphohydrolase: 111705501.
  dIDP => 2'-Deoxyinosine 5'-phosphate. dIDP + H2O <=> 2'-Deoxyinosine 5'-phosphate + Orthophosphate (R10235, EC 3.6.1.64). Catalysed by U8 snoRNA-decapping enzyme: 111711945.
  Sulfate => Adenylyl sulfate. ATP + Sulfate <=> Diphosphate + Adenylyl sulfate (R00529, EC 2.7.7.4). Catalysed by 3'-phosphoadenosine 5'-phosphosulfate synthase: 111695848, 111711590.
  Adenylyl sulfate => 3'-Phosphoadenylyl sulfate. ATP + Adenylyl sulfate <=> ADP + 3'-Phosphoadenylyl sulfate (R00509, EC 2.7.1.25). Catalysed by 3'-phosphoadenosine 5'-phosphosulfate synthase: 111695848, 111711590.

Name of this pathway: Purine metabolism - Eurytemora carolleeae
KEGG pathway eaf00230
Class: Metabolism > Nucleotide metabolism

Modules complete in this genome:
  Adenine ribonucleotide biosynthesis, IMP => ADP,ATP (M00049)
  Guanine ribonucleotide biosynthesis, IMP => GDP,GTP (M00050)
  Deoxyribonucleotide biosynthesis, ADP/GDP/CDP/UDP => dATP/dGTP/dCTP/dUTP (M00053)
  PRPP biosynthesis, ribose-5P => PRPP (M00005)
  Purine degradation, xanthine => urea (M00546)
  Guanine ribonucleotide degradation, GMP => Urate (M00959)
  Adenine ribonucleotide degradation, AMP => Urate (M00958)
